One subsystem of EMBL GEMs Virgibacillus alimentarius J18T, a genome-scale metabolic model of Virgibacillus alimentarius J18T: 4 reactions and 4 genes.
The model file names no subsystems; reactions are grouped by the subsystem or pathway that their identifiers have in BiGG, VMH, KEGG or MetaCyc, so a group may be only a fragment of its pathway.

reaction | equation | compartment | EC | gene rule | PMID
Adenylate kinase (Inorganic triphosphate) | AMP + Inorganic triphosphate ⇌ ADP + Diphosphate | cytosol | 2.7.4.3 | WP_029267382.1 | -
CMP deaminase | CMP + H+ + H2O → Ammonium + UMP | cytosol | 3.5.4.12 | WP_029266835.1 | -
CTP synthase  NH3 | ATP + Ammonium + UTP → ADP + CTP + 2 H+ + Phosphate | cytosol | 6.3.4.2 | WP_029269413.1 | -
5-Methylcytosine aminohydrolase | H+ + H2O + 5-Methylcytosine ⇌ Ammonium + Thymine | cytosol | 3.5.4.1 | WP_029270775.1 | -

Subsystem: Nucleotide Metabolism